Organism: Cuspidothrix issatschenkoi CHARLIE-1. Proteins placed by automatic annotation (unreviewed entries).

Sub-pathway: D-ribose 5-phosphate from D-ribulose 5-phosphate (non-oxidative stage)
Step 1 of 1: ribose-5-phosphate isomerase (EC 5.3.1.6). Genes: rpiA (CUN59_02130, A0A2S6CYX7)
  aldehydo-D-ribose 5-phosphate = D-ribulose 5-phosphate [RHEA:14657]

Sub-pathway: D-glyceraldehyde 3-phosphate and beta-D-fructose 6-phosphate from D-ribose 5-phosphate and D-xylulose 5-phosphate (non-oxidative stage)
Step 2 of 3: transaldolase (EC 2.2.1.2). Genes: tal (CUN59_15885, A0A2S6CRM7)
  D-sedoheptulose 7-phosphate + D-glyceraldehyde 3-phosphate = D-erythrose 4-phosphate + beta-D-fructose 6-phosphate [RHEA:17053]

Sub-pathway: D-ribulose 5-phosphate from D-glucose 6-phosphate (oxidative stage)
Step 1 of 3: glucose-6-phosphate dehydrogenase (NADP(+)) (EC 1.1.1.49); glucose-6-phosphate dehydrogenase [NAD(P)(+)] (EC 1.1.1.363). Genes: zwf (CUN59_02605, A0A2S6CYK3)
  D-glucose 6-phosphate + NADP(+) = 6-phospho-D-glucono-1,5-lactone + NADPH + H(+) [RHEA:15841]
Step 2 of 3: 6-phosphogluconolactonase (EC 3.1.1.31). Genes: pgl (CUN59_00855, A0A2S6CZX4)
  6-phospho-D-glucono-1,5-lactone + H2O = 6-phospho-D-gluconate + H(+) [RHEA:12556]
Step 3 of 3: phosphogluconate dehydrogenase (NADP(+)-dependent, decarboxylating) (EC 1.1.1.44). Genes: CUN59_03820 (A0A2S6CXN0)
  6-phospho-D-gluconate + NADP(+) = D-ribulose 5-phosphate + CO2 + NADPH [RHEA:10116]

Pathway: pentose phosphate pathway (carbohydrate degradation) in Cuspidothrix issatschenkoi CHARLIE-1.
